Thiamine diphosphate biosynthesis in Basilea psittacipulmonis DSM 24701

Class: Cofactor biosynthesis. Proteins placed by automatic annotation (unreviewed entries).

Sub-pathway: thiamine phosphate from 4-amino-2-methyl-5-diphosphomethylpyrimidine and 4-methyl-5-(2-phosphoethyl)-thiazole
Step 1 of 1: thiamine phosphate synthase (EC 2.5.1.3). Genes: thiE (IX83_02160, A0A077DDS9)
  4-methyl-5-(2-phosphooxyethyl)-thiazole + 4-amino-2-methyl-5-(diphosphooxymethyl)pyrimidine + H(+) = thiamine phosphate + diphosphate [RHEA:22328]
  2-[(2R,5Z)-2-carboxy-4-methylthiazol-5(2H)-ylidene]ethyl phosphate + 4-amino-2-methyl-5-(diphosphooxymethyl)pyrimidine + 2 H(+) = thiamine phosphate + CO2 + diphosphate [RHEA:47844]
  2-(2-carboxy-4-methylthiazol-5-yl)ethyl phosphate + 4-amino-2-methyl-5-(diphosphooxymethyl)pyrimidine + 2 H(+) = thiamine phosphate + CO2 + diphosphate [RHEA:47848]

Sub-pathway: thiamine diphosphate from thiamine phosphate
Step 1 of 1: thiamine-phosphate kinase (EC 2.7.4.16). Genes: thiL (IX83_03470, A0A077DH39)
  thiamine phosphate + ATP = thiamine diphosphate + ADP [RHEA:15913]

Not placed at a step:
Member: phosphomethylpyrimidine synthase (EC 4.1.99.17). Genes: thiC (IX83_03550, A0A077DGA1)
  5-amino-1-(5-phospho-beta-D-ribosyl)imidazole + S-adenosyl-L-methionine = 4-amino-2-methyl-5-(phosphooxymethyl)pyrimidine + CO + 5'-deoxyadenosine + formate + L-methionine + 3 H(+) [RHEA:24840]
Member: thiazole synthase (EC 2.8.1.10). Genes: thiG (IX83_06945, A0A077DIU5)
  [ThiS sulfur-carrier protein]-C-terminal-Gly-aminoethanethioate + 2-iminoacetate + 1-deoxy-D-xylulose 5-phosphate = [ThiS sulfur-carrier protein]-C-terminal Gly-Gly + 2-[(2R,5Z)-2-carboxy-4-methylthiazol-5(2H)-ylidene]ethyl phosphate + 2 H2O + H(+) [RHEA:26297]
Other members. Genes: IX83_06550 (A0A077DHI0)
